Regulon: Pbr025316.1 targets
Species: Pyrus bretschneideri
Database: PlantRegMap
Method: promoter motif matches that lie in conserved elements or pass the FunTFBS conservation filter

Targets with a motif in a conserved element (10):
Pbr037018.1, Pbr011490.1, Pbr031778.1, Pbr034317.1, Pbr003754.1, Pbr035816.1, Pbr001434.1, Pbr015918.1, Pbr030755.1, Pbr020182.1
